Organism: Spiroplasma chrysopicola DF-1, genome GCF_000400935.1 (Mycoplasmota); 5 of 20 orthologous groups of one pathway present.

- PurB, Adenylosuccinate lyase (COG0015; EC 4.3.2.2): SCHRY_RS00835 (WP_016338577.1, 430 aa)
- PurA, Adenylosuccinate synthase (COG0104; EC 6.3.4.4): SCHRY_RS00830 (WP_016338576.1, 433 aa)
- GuaB, IMP dehydrogenase/GMP reductase (COG0516; EC 1.1.1.205): SCHRY_RS01935 (WP_016338791.1, 320 aa), SCHRY_RS05210 (WP_016339414.1, 481 aa)
- GuaA1, GMP synthase, glutamine amidotransferase domain (COG0518; EC 6.3.5.2): SCHRY_RS01300 (WP_016338667.1, 513 aa)
- GuaA2, GMP synthase, PP-ATPase domain/subunit (COG0519; EC 6.3.5.2): SCHRY_RS01300 (WP_016338667.1, 513 aa)
Not found in this genome: PurF (COG0034), PurD (COG0151), PurN (COG0299), PurT (COG0027), PurU (COG0788), PurL1 (COG0046), PurL2 (COG0047), PurS (COG1828), PurM (COG0150), PurK (COG0026), PurE (COG0041), PurC (COG0152), PurH (COG0138), PurP (COG1759), PurO (COG3363)

Pathway or system: Purine biosynthesis.
